DNA replication - Nocardia otitidiscaviarum
KEGG pathway nod03030
Organism: Nocardia otitidiscaviarum (Prokaryotes > Bacteria > Actinomycetota > Nocardia)
Derived from the reference map by orthology, which does not show that the pathway is active here.
Class: Genetic Information Processing > Replication and repair

A complex network of interacting proteins and enzymes is required for DNA replication. Generally, DNA replication follows a multistep enzymatic pathway. At the DNA replication fork, a DNA helicase (DnaB or MCM complex) precedes the DNA synthetic machinery and unwinds the duplex parental DNA in cooperation with the SSB or RPA. On the leading strand, replication occurs continuously in a 5 to 3 direction, whereas on the lagging strand, DNA replication occurs discontinuously by synthesis and joining of short Okazaki fragments. In prokaryotes, the leading strand replication apparatus consists of a DNA polymerase (pol III core), a sliding clamp (beta), and a clamp loader (gamma delta complex). The DNA primase (DnaG) is needed to form RNA primers. Normally, during replication of the lagging-strand DNA template, an RNA primer is removed either by an RNase H or by the 5 to 3 exonuclease activity of DNA pol I, and the DNA ligase joins the Okazaki fragments. In eukaryotes, three DNA polymerases (alpha, delta, and epsilon) have been identified. DNA primase forms a permanent complex with DNA polymerase alpha. PCNA and RFC function as a clamp and a clamp loader. FEN 1 and RNase H1 remove the RNA from the Okazaki fragments and DNA ligase I joins the DNA.

Genes
  FOH10_08245: DEDD exonuclease domain-containing protein [K02342; EC 2.7.7.7]
  FOH10_07425: hypothetical protein [K02342; EC 2.7.7.7]
  dnaE (FOH10_08640): DNA polymerase III subunit alpha [K02337; EC 2.7.7.7]
  dnaE (FOH10_16620): DNA polymerase III subunit alpha [K02337; EC 2.7.7.7]
  FOH10_29550: DNA polymerase III subunit delta' [K02341; EC 2.7.7.7]
  holA (FOH10_22495): DNA polymerase III subunit delta [K02340; EC 2.7.7.7]
  FOH10_31520: DNA polymerase III subunit beta [K02338; EC 2.7.7.7]
  FOH10_32215: replicative DNA helicase [K02314; EC 5.6.2.3]
  FOH10_06205: DNA primase [K02316; EC 2.7.7.101]
  FOH10_32230: single-stranded DNA-binding protein [K03111]
  FOH10_09170: single-stranded DNA-binding protein [K03111]
  FOH10_23210: single-stranded DNA-binding protein [K03111]
  FOH10_31795: ribonuclease HI [K03469; EC 3.1.26.4]
  FOH10_06965: bifunctional RNase H/acid phosphatase [K22316; EC 3.1.26.4, 3.1.3.73]
  FOH10_21240: ribonuclease HII [K03470; EC 3.1.26.4]
  polA (FOH10_09075): DNA polymerase I [K02335; EC 2.7.7.7]
  ligA (FOH10_10470): NAD-dependent DNA ligase LigA [K01972; EC 6.5.1.2]
  ligA (FOH10_22010): NAD-dependent DNA ligase LigA [K01972; EC 6.5.1.2]
